Lysine biosynthesis - Achromobacter xylosoxidans A8
KEGG pathway axy00300
Organism: Achromobacter xylosoxidans A8 (Prokaryotes > Bacteria > Betaproteobacteria > Achromobacter)
The steps and any description are KEGG's general ones. This genome's genes are matched to them by orthology.
Class: Metabolism > Amino acid metabolism

Lysine biosynthesis, succinyl-DAP pathway, aspartate => lysine (module M00016, complete in this genome)
1) L-Aspartate => 4-Phospho-L-aspartate. ATP + L-Aspartate <=> ADP + 4-Phospho-L-aspartate (R00480, EC 2.7.2.4). Catalysed by aspartate kinase: lysC (AXYL_04536).
2) 4-Phospho-L-aspartate => L-Aspartate 4-semialdehyde. L-Aspartate 4-semialdehyde + Orthophosphate + NADP+ <=> 4-Phospho-L-aspartate + NADPH + H+ (R02291, EC 1.2.1.11). Catalysed by aspartate-semialdehyde dehydrogenase: asd (AXYL_02237).
3) L-Aspartate 4-semialdehyde => (2S,4S)-4-Hydroxy-2,3,4,5-tetrahydrodipicolinate. L-Aspartate 4-semialdehyde + Pyruvate <=> (2S,4S)-4-Hydroxy-2,3,4,5-tetrahydrodipicolinate + H2O (R10147, EC 4.3.3.7). Catalysed by 4-hydroxy-tetrahydrodipicolinate synthase: dapA1 (AXYL_01187), AXYL_01532, dapA2 (AXYL_04596), AXYL_05765, AXYL_05810, dapA3 (AXYL_06329).
4) (2S,4S)-4-Hydroxy-2,3,4,5-tetrahydrodipicolinate => 2,3,4,5-Tetrahydrodipicolinate. 2,3,4,5-Tetrahydrodipicolinate + NAD+ + H2O <=> (2S,4S)-4-Hydroxy-2,3,4,5-tetrahydrodipicolinate + NADH + H+ (R04198, EC 1.17.1.8). Catalysed by 4-hydroxy-tetrahydrodipicolinate reductase: dapB (AXYL_01162). Alternatively: 2,3,4,5-Tetrahydrodipicolinate + NADP+ + H2O <=> (2S,4S)-4-Hydroxy-2,3,4,5-tetrahydrodipicolinate + NADPH + H+ (R04199, EC 1.17.1.8). Catalysed by 4-hydroxy-tetrahydrodipicolinate reductase: dapB.
5) 2,3,4,5-Tetrahydrodipicolinate => N-Succinyl-2-L-amino-6-oxoheptanedioate. Succinyl-CoA + 2,3,4,5-Tetrahydrodipicolinate + H2O <=> CoA + N-Succinyl-2-L-amino-6-oxoheptanedioate (R04365, EC 2.3.1.117). Catalysed by 2,3,4,5-tetrahydropyridine-2,6-dicarboxylate N-succinyltransferase: dapD1 (AXYL_00385), dapD2 (AXYL_04067).
6) N-Succinyl-2-L-amino-6-oxoheptanedioate <=> N-Succinyl-LL-2,6-diaminoheptanedioate. N-Succinyl-LL-2,6-diaminoheptanedioate + 2-Oxoglutarate <=> N-Succinyl-2-L-amino-6-oxoheptanedioate + L-Glutamate (R04475, EC 2.6.1.17). Catalysed by acetylornithine/N-succinyldiaminopimelate aminotransferase: AXYL_00078, argD (AXYL_01974); N-succinyldiaminopimelate aminotransferase: dapC (AXYL_04066).
7) N-Succinyl-LL-2,6-diaminoheptanedioate => LL-2,6-Diaminoheptanedioate. N-Succinyl-LL-2,6-diaminoheptanedioate + H2O <=> Succinate + LL-2,6-Diaminoheptanedioate (R02734, EC 3.5.1.18). Catalysed by succinyl-diaminopimelate desuccinylase: AXYL_01640, dapE (AXYL_04068).
8) LL-2,6-Diaminoheptanedioate <=> meso-2,6-Diaminoheptanedioate (R02735, EC 5.1.1.7). Catalysed by diaminopimelate epimerase: dapF (AXYL_06246).
9) meso-2,6-Diaminoheptanedioate => L-Lysine. meso-2,6-Diaminoheptanedioate <=> L-Lysine + CO2 (R00451, EC 4.1.1.20). Catalysed by diaminopimelate decarboxylase: lysA1 (AXYL_04156), lysA2 (AXYL_06380).

Further reactions
  2-Oxoadipate <=> L-2-Aminoadipate. L-2-Aminoadipate + 2-Oxoglutarate <=> 2-Oxoadipate + L-Glutamate (R01939, EC 2.6.1.39). Catalysed by 2-aminoadipate transaminase: AXYL_06118, lysN (AXYL_06332).
  meso-2,6-Diaminoheptanedioate => UDP-N-acetylmuramoyl-L-alanyl-gamma-D-glutamyl-meso-2,6-diaminopimelate. ATP + UDP-N-acetylmuramoyl-L-alanyl-D-glutamate + meso-2,6-Diaminoheptanedioate <=> ADP + Orthophosphate + UDP-N-acetylmuramoyl-L-alanyl-gamma-D-glutamyl-meso-2,6-diaminopimelate (R02788, EC 6.3.2.13). Catalysed by MurE/MurF fusion protein: murE (AXYL_00785).
  UDP-N-acetylmuramoyl-L-alanyl-gamma-D-glutamyl-meso-2,6-diaminopimelate => UDP-N-acetylmuramoyl-L-alanyl-D-glutamyl-6-carboxy-L-lysyl-D-alanyl-D-alanine. ATP + UDP-N-acetylmuramoyl-L-alanyl-gamma-D-glutamyl-meso-2,6-diaminopimelate + D-Alanyl-D-alanine <=> ADP + Orthophosphate + UDP-N-acetylmuramoyl-L-alanyl-D-glutamyl-6-carboxy-L-lysyl-D-alanyl-D-alanine (R04617, EC 6.3.2.10). Catalysed by MurE/MurF fusion protein: murE.
  L-Homoserine <=> L-Aspartate 4-semialdehyde. L-Homoserine + NAD+ <=> L-Aspartate 4-semialdehyde + NADH + H+ (R01773, EC 1.1.1.3). Catalysed by homoserine dehydrogenase: hom (AXYL_01901).
  L-Homoserine <=> L-Aspartate 4-semialdehyde. L-Homoserine + NADP+ <=> L-Aspartate 4-semialdehyde + NADPH + H+ (R01775, EC 1.1.1.3). Catalysed by homoserine dehydrogenase: hom.

Modules complete in this genome
  Lysine biosynthesis, succinyl-DAP pathway, aspartate => lysine (M00016)
